One subsystem of phaeogem Aureococcus anophagefferens, a genome-scale metabolic model of Aureococcus anophagefferens: 3 reactions and 12 genes.

1. Geranylgeranyl-diphosphate:geranylgeranyl-diphosphate
   2 geranylgeranyl diphosphate => prephytoene diphosphate + diphosphate  (cytosol)
   Genes: EGB08591 and EGB05823

2. 15-cis-zeta-carotene isomerase
   9,15,9'-tri-cis-ζ-carotene <=> 9,9'-di-cis-ζ-carotene  (cytosol)
   Genes: (EGB09755) or (EGB08872 and EGB05748)

3. rxn07343
   prolycopene => all-trans-lycopene  (cytosol)
   Genes: (EGB11594 and EGB08019) or (EGB11873 and EGB05691 and EGB13039 and EGB11492) or (EGB06470)

Genes: EGB08591, EGB05823, EGB09755, EGB08872, EGB05748, EGB11594, EGB08019, EGB11873, EGB05691, EGB13039, EGB11492, EGB06470

Subsystem: trans-lycopene biosynthesis II (oxygenic phototrophs and green sulfur bacteria)